Pathway: Monobactam biosynthesis - Thioalkalivibrio versutus
KEGG pathway tvr00261
Organism: Thioalkalivibrio versutus (Prokaryotes > Bacteria > other Gammaproteobacteria > Thioalkalivibrio)
Genes are placed on KEGG's reference pathway by orthology. The organism may not use every step.
Class: Metabolism > Biosynthesis of other secondary metabolites

## Reactions
L-Aspartate => 4-Phospho-L-aspartate. ATP + L-Aspartate <=> ADP + 4-Phospho-L-aspartate (R00480, EC 2.7.2.4). Catalysed by aspartate kinase: TVD_09185.
Pyruvate + L-Aspartate 4-semialdehyde => (2S,4S)-4-Hydroxy-2,3,4,5-tetrahydrodipicolinate. L-Aspartate 4-semialdehyde + Pyruvate <=> (2S,4S)-4-Hydroxy-2,3,4,5-tetrahydrodipicolinate + H2O (R10147, EC 4.3.3.7). Catalysed by 4-hydroxy-tetrahydrodipicolinate synthase: TVD_11865.
(2S,4S)-4-Hydroxy-2,3,4,5-tetrahydrodipicolinate => 2,3,4,5-Tetrahydrodipicolinate. 2,3,4,5-Tetrahydrodipicolinate + NAD+ + H2O <=> (2S,4S)-4-Hydroxy-2,3,4,5-tetrahydrodipicolinate + NADH + H+ (R04198, EC 1.17.1.8). Catalysed by 4-hydroxy-tetrahydrodipicolinate reductase: TVD_03525.
(2S,4S)-4-Hydroxy-2,3,4,5-tetrahydrodipicolinate => 2,3,4,5-Tetrahydrodipicolinate. 2,3,4,5-Tetrahydrodipicolinate + NADP+ + H2O <=> (2S,4S)-4-Hydroxy-2,3,4,5-tetrahydrodipicolinate + NADPH + H+ (R04199, EC 1.17.1.8). Catalysed by 4-hydroxy-tetrahydrodipicolinate reductase: TVD_03525.

## Other genes on the map
TVD_05490: aspartate-semialdehyde dehydrogenase [K00133; EC 1.2.1.11]
